Organism: Chenopodium quinoa
Source: MapMan bin assignment (PLAZA 5.0)

Genes assigned to this bin (2):
- LOC110735062 (probable ubiquitin conjugation factor E4)
- AUR62034478

MapMan bin: Protein homeostasis > ubiquitin-proteasome system > membrane-associated protein degradation > ER-associated protein degradation (ERAD) > substrate processing > E4 multiubiquitination enzyme (UFD2)
Identifier: 19.2.4.2.3.1
Parent bin: Protein homeostasis > ubiquitin-proteasome system > membrane-associated protein degradation > ER-associated protein degradation (ERAD) > substrate processing
